Organism: Dioscorea rotundata
Source: DrotundataCyc enzyme list, placed on PMN pathways by enzyme name (computationally predicted pathway/genome database)

Reaction steps:
1. adenosine + ATP => H+ + AMP + ADP (EC 2.7.1.20)
   enzyme: adenosine kinase, encoded by DRNTG_11715, DRNTG_12016, DRNTG_25838

Genes (3): DRNTG_11715, DRNTG_12016, DRNTG_25838

This is the pathway adenine and adenosine salvage VI

Identifier: PWY-6619
Pathway class: Adenine and Adenosine Salvage
Evidence in the reference record: computational

Summary (from the reference record of this pathway):
Adenosine nucleotides can be synthesized de novo. In that route AMP (AMP) is synthesized via inosine-5'-phosphate (IMP) and adenylo-succinate, which is converted to AMP by the action of adenylosuccinate lyase (see adenosine nucleotides de novo biosynthesis). Note that the free base adenine or the ribonucleoside adenosine are not produced via the de novo pathway. Many organisms can also recycle adenosine nucleotides by a combination of degradation and salvage pathways. The degradation pathways are responsible for the conversion of the nucleotides to the nucleoside (adenosine) and free base form (adenine), and further degradation to compounds that can be catabolized to basic building blocks (for example, see adenosine nucleotides degradation II). However, both adenosine and adenine can be salvaged by certain enzymes, and be converted back to nucleotide form. The enzyme adenosine kinase (EC 2.7.1.20) can phosphorylate adenosine directly to the mono-nucleotide AMP. The enzyme has been described in bacteria, yeast, plants and animals [PMID 5092557, 8577746, 11115893, 16511094, 17869216, 19329636]. Other routes from adenosine to AMP involve two steps, and are described in adenine and adenosine salvage I and adenine and adenosine salvage II. Either of these routes enables the organism to salvage the degradation products of adenosine nucleotides, and recycle them back to nucleotide form.
